Organism: Lonicera japonica
Source: MapMan bin assignment (PLAZA 5.0)

Genes assigned to this bin (2):
- Lj1C190G12
- Lj2A1030G59

MapMan bin: Multi-process regulation > SnRK1-kinase regulatory system > SnRK1-activating protein kinase (GRIK)
Identifier: 27.3.2
Parent bin: Multi-process regulation > SnRK1-kinase regulatory system
